MapMan bin: Chromatin organisation > post-translational histone modification > histone lysine methylation > class-I histone methyltransferase activities > PRC2 histone methylation complex
Species: Durio zibethinus
Database: MapMan bin assignment (PLAZA 5.0)
Identifier: 12.3.3.2.1
Parent bin: Chromatin organisation > post-translational histone modification > histone lysine methylation > class-I histone methyltransferase activities
Child terms with annotated genes: Chromatin organisation > post-translational histone modification > histone lysine methylation > class-I histone methyltransferase activities > PRC2 histone methylation complex > VRN/FIS/EMF core subcomplexes (14); Chromatin organisation > post-translational histone modification > histone lysine methylation > class-I histone methyltransferase activities > PRC2 histone methylation complex > associated protein factors (24)

Chromatin organisation > post-translational histone modification > histone lysine methylation > class-I histone methyltransferase activities > PRC2 histone methylation complex > VRN/FIS/EMF core subcomplexes (14):
Duzib213G0708, Duzib147G0380, Duzib068G0701, Duzib068G0769, Duzib106G1861, Duzib205G1697, Duzib133G0697, Duzib205G1173, Duzib264G0310, Duzib138G0981, Duzib084G1318, Duzib211G0304, Duzib128G0635, Duzib116G0859

Chromatin organisation > post-translational histone modification > histone lysine methylation > class-I histone methyltransferase activities > PRC2 histone methylation complex > associated protein factors (24):
Duzib052G0250, Duzib068G0780, Duzib084G1096, Duzib106G2028, Duzib133G0820, Duzib147G1283, Duzib150G1038, Duzib151G0300, Duzib160G0102, Duzib160G0776, Duzib168G1905, Duzib168G1951, Duzib170G0637, Duzib177G1219, Duzib187G1596, Duzib187G1915, Duzib192G0889, Duzib192G0939, Duzib205G0475, Duzib211G0397, Duzib212G0614, Duzib235G0513, Duzib248G0855, Duzib264G0181
